FGFBP1
Organism: Canis lupus familiaris

Receptors in cell-cell communication lists:
NRP1: listed by ConnectomeDB2025; inferred from the human pair; PMID 15695515